# Vitamin B6 metabolism - Corallococcus macrosporus HW-1
KEGG pathway mfu00750
Organism: Corallococcus macrosporus HW-1 (Prokaryotes > Bacteria > Myxococcota > Corallococcus)
Genes are placed on KEGG's reference pathway by orthology. The organism may not use every step.
Class: Metabolism > Metabolism of cofactors and vitamins

[Pyridoxal phosphate biosynthesis, erythrose-4P => pyridoxal-P (module M00124, partly present)]
Step 1: D-Erythrose 4-phosphate <=> 4-Phospho-D-erythronate. Reaction R01825. No gene is listed for this step.
Step 2: 4-Phospho-D-erythronate <=> 2-Oxo-3-hydroxy-4-phosphobutanoate. Reaction R04210. No gene is listed for this step.
Step 3: 2-Oxo-3-hydroxy-4-phosphobutanoate <=> O-Phospho-4-hydroxy-L-threonine. O-Phospho-4-hydroxy-L-threonine + 2-Oxoglutarate <=> 2-Oxo-3-hydroxy-4-phosphobutanoate + L-Glutamate (R05085, EC 2.6.1.52). Catalysed by phosphoserine aminotransferase: LILAB_32660.
Step 4: O-Phospho-4-hydroxy-L-threonine => 2-Amino-3-oxo-4-phosphonooxybutyrate. O-Phospho-4-hydroxy-L-threonine + NAD+ <=> 2-Amino-3-oxo-4-phosphonooxybutyrate + NADH + H+ (R05681, EC 1.1.1.262). Catalysed by 4-hydroxythreonine-4-phosphate dehydrogenase: LILAB_06355.
Step 5: 2-Amino-3-oxo-4-phosphonooxybutyrate => 3-Amino-2-oxopropyl phosphate. 2-Amino-3-oxo-4-phosphonooxybutyrate <=> 3-Amino-2-oxopropyl phosphate + CO2 (R07406, EC 1.1.1.262). Catalysed by 4-hydroxythreonine-4-phosphate dehydrogenase: LILAB_06355.
Step 6: 3-Amino-2-oxopropyl phosphate => Pyridoxine phosphate. 3-Amino-2-oxopropyl phosphate + 1-Deoxy-D-xylulose 5-phosphate <=> Pyridoxine phosphate + Orthophosphate + 2 H2O (R05838, EC 2.6.99.2). Catalysed by pyridoxine 5-phosphate synthase: LILAB_29885.
Step 7: Pyridoxine phosphate => Pyridoxal phosphate. Pyridoxine phosphate + Oxygen <=> Hydrogen peroxide + Pyridoxal phosphate (R00278, EC 1.4.3.5). Catalysed by pyridoxamine 5'-phosphate oxidase: LILAB_02305.

[Further reactions]
O-Phospho-4-hydroxy-L-threonine => 4-Hydroxy-L-threonine. O-Phospho-4-hydroxy-L-threonine + H2O <=> 4-Hydroxy-L-threonine + Orthophosphate (R05086, EC 4.2.3.1). Catalysed by threonine synthase: LILAB_24825.
Pyridoxine <=> Pyridoxal. Pyridoxine + NADP+ <=> Pyridoxal + NADPH + H+ (R01708, EC 1.1.1.65). Catalysed by pyridoxine 4-dehydrogenase: LILAB_23405.
Pyridoxine <=> Pyridoxal. Pyridoxine + Oxygen <=> Pyridoxal + Hydrogen peroxide (R01711, EC 1.4.3.5). Catalysed by pyridoxamine 5'-phosphate oxidase: LILAB_02305.
Pyridoxamine phosphate => Pyridoxal phosphate. Pyridoxamine phosphate + H2O + Oxygen <=> Pyridoxal phosphate + Ammonia + Hydrogen peroxide (R00277, EC 1.4.3.5). Catalysed by pyridoxamine 5'-phosphate oxidase: LILAB_02305.
Pyridoxamine <=> Pyridoxal. Pyridoxamine + H2O + Oxygen <=> Pyridoxal + Ammonia + Hydrogen peroxide (R01710, EC 1.4.3.5). Catalysed by pyridoxamine 5'-phosphate oxidase: LILAB_02305.
